Organism: Allomeiothermus silvanus DSM 9946. Proteins placed by automatic annotation (unreviewed entries).

Sub-pathway: N-formimidoyl-L-glutamate from L-histidine
Step 1 of 3: histidine ammonia-lyase (EC 4.3.1.3). Genes: hutH (Mesil_1637, D7BFG9)
  L-histidine = trans-urocanate + NH4(+) [RHEA:21232]
Step 2 of 3: urocanate hydratase (EC 4.2.1.49). Genes: hutU (Mesil_1635, D7BFG7)
  4-imidazolone-5-propanoate = trans-urocanate + H2O [RHEA:13101]
Step 3 of 3: imidazolonepropionase (EC 3.5.2.7). Genes: Mesil_1634 (D7BFG6)
  4-imidazolone-5-propanoate + H2O = N-formimidoyl-L-glutamate [RHEA:23660]

Pathway: L-histidine degradation into L-glutamate (amino-acid degradation) in Allomeiothermus silvanus DSM 9946.
